Pathway: Porphyrin metabolism - Panthera leo (lion)
KEGG pathway plez00860
Organism: Panthera leo (lion) (Eukaryotes > Animals > Mammals > Carnivora)
Projected from a reference pathway through KEGG orthologs, so not all of it need apply to this organism.
Class: Metabolism > Metabolism of cofactors and vitamins

[Heme biosynthesis, animals and fungi, glycine => heme (module M00868, complete in this genome)]
Step 1: Glycine => 5-Aminolevulinate. Succinyl-CoA + Glycine <=> 5-Aminolevulinate + CoA + CO2 (R00830, EC 2.3.1.37). Catalysed by 5-aminolevulinate synthase: ALAS1 (122214422).
Step 2: 5-Aminolevulinate => Porphobilinogen. 2 5-Aminolevulinate <=> Porphobilinogen + 2 H2O (R00036, EC 4.2.1.24). Catalysed by porphobilinogen synthase: ALAD (122205121).
Step 3: Porphobilinogen => Hydroxymethylbilane. 4 Porphobilinogen + H2O <=> Hydroxymethylbilane + 4 Ammonia (R00084, EC 2.5.1.61). Catalysed by hydroxymethylbilane synthase: HMBS (122199916).
Step 4: Hydroxymethylbilane => Uroporphyrinogen III. Hydroxymethylbilane <=> Uroporphyrinogen III + H2O (R03165, EC 4.2.1.75). Catalysed by uroporphyrinogen-III synthase: UROS (122202057).
Step 5: Uroporphyrinogen III => Coproporphyrinogen III. Uroporphyrinogen III <=> Coproporphyrinogen III + 4 CO2 (R03197, EC 4.1.1.37). Catalysed by uroporphyrinogen decarboxylase: UROD (122226916).
Step 6: Coproporphyrinogen III => Protoporphyrinogen IX. Coproporphyrinogen III + Oxygen <=> Protoporphyrinogen IX + 2 CO2 + 2 H2O (R03220, EC 1.3.3.3). Catalysed by coproporphyrinogen III oxidase: CPOX (122198408).
Step 7: Protoporphyrinogen IX => Protoporphyrin. Protoporphyrinogen IX + 3 Oxygen <=> Protoporphyrin + 3 Hydrogen peroxide (R03222, EC 1.3.3.4). Catalysed by protoporphyrinogen/coproporphyrinogen III oxidase: PPOX (122211915).
Step 8: Protoporphyrin => Heme. Protoporphyrin + Fe2+ <=> Heme + 2 H+ (R00310, EC 4.98.1.1). Catalysed by protoporphyrin/coproporphyrin ferrochelatase: FECH (122203611).

[Heme biosynthesis, bacteria, glutamyl-tRNA => coproporphyrin III => heme (module M00926, partly present)]
Step 1: L-Glutamyl-tRNA(Glu) => (S)-4-Amino-5-oxopentanoate. Reaction R04109. No gene is listed for this step.
Step 2: (S)-4-Amino-5-oxopentanoate => 5-Aminolevulinate. Reaction R02272. No gene is listed for this step.
Step 3: 5-Aminolevulinate => Porphobilinogen. Reaction R00036 (ALAD), as in step 2 of module M00868.
Step 4: Porphobilinogen => Hydroxymethylbilane. Reaction R00084 (HMBS), as in step 3 of module M00868.
Step 5: Hydroxymethylbilane => Uroporphyrinogen III. Reaction R03165 (UROS), as in step 4 of module M00868.
Step 6: Uroporphyrinogen III => Coproporphyrinogen III. Reaction R03197 (UROD), as in step 5 of module M00868.
Step 7: Coproporphyrinogen III => Coproporphyrin III. Coproporphyrinogen III + 3 Oxygen <=> Coproporphyrin III + 3 Hydrogen peroxide (R04178, EC 1.3.3.15). Catalysed by protoporphyrinogen/coproporphyrinogen III oxidase: PPOX.
Step 8: Coproporphyrin III => Fe-coproporphyrin III. Fe-coproporphyrin III + 2 H+ <=> Coproporphyrin III + Fe2+ (R11329, EC 4.99.1.9). Catalysed by protoporphyrin/coproporphyrin ferrochelatase: FECH.
Step 9: Fe-coproporphyrin III => Heme. Reaction R11522. No gene is listed for this step.

[Further reactions]
L-Glutamate => L-Glutamyl-tRNA(Glu). tRNA(Glu) + L-Glutamate + ATP <=> L-Glutamyl-tRNA(Glu) + Diphosphate + AMP (R05578, EC 6.1.1.17). Catalysed by glutamyl-tRNA synthetase: EARS2 (122209573); bifunctional glutamyl/prolyl-tRNA synthetase: EPRS1 (122211678).
Cob(II)yrinate a,c diamide => Adenosyl cobyrinate a,c diamide. 2 ATP + 2 Cob(II)yrinate a,c diamide + [Reduced NADPH---hemoprotein reductase] <=> 2 Triphosphate + 2 Adenosyl cobyrinate a,c diamide + [Oxidized NADPH---hemoprotein reductase] (R12184, EC 2.5.1.17). Catalysed by cob(I)alamin adenosyltransferase: MMAB (122203398).
Cob(I)yrinate a,c diamide => Adenosyl cobyrinate a,c diamide. Cob(I)yrinate a,c diamide + ATP <=> Adenosyl cobyrinate a,c diamide + Triphosphate (R05220, EC 2.5.1.17). Catalysed by cob(I)alamin adenosyltransferase: MMAB.
Uroporphyrinogen I => Coproporphyrinogen I. Uroporphyrinogen I <=> Coproporphyrinogen I + 4 CO2 (R04972, EC 4.1.1.37). Catalysed by uroporphyrinogen decarboxylase: UROD.
Heme <=> Biliverdin + Fe2+. Heme + 3 [Reduced NADPH---hemoprotein reductase] + 3 Oxygen <=> Biliverdin + CO + Fe2+ + 3 [Oxidized NADPH---hemoprotein reductase] + 3 H2O (R00311, EC 1.14.14.18). Catalysed by heme oxygenase 1: HMOX1 (122225065).
Fe2+ => Fe3+. Oxygen + 4 Fe2+ + 4 H+ <=> 4 Fe3+ + 2 H2O (R00078, EC 1.16.3.1). Catalysed by ferritin heavy chain: FTH1 (122200064); ferritin light chain: 122220740; hephaestin: HEPHL1 (122200690); ferritin, mitochondrial: FTMT (122216660); frataxin: FXN (122204448).
Biliverdin => Bilirubin. Bilirubin + NAD+ <=> Biliverdin + NADH + H+ (R02391, EC 1.3.1.24). Catalysed by biliverdin reductase: BLVRA (122205640); biliverdin reductase / flavin reductase: BLVRB (122208317).
Bilirubin => Bilirubin beta-diglucuronide. 2 UDP-glucuronate + Bilirubin <=> 2 UDP + Bilirubin beta-diglucuronide (R02389, EC 2.4.1.17). Catalysed by glucuronosyltransferase: 122217127, 122218179.
Bilirubin beta-diglucuronide => D-Urobilinogen. Bilirubin beta-diglucuronide + 2 H2O + 3 Reduced acceptor <=> D-Urobilinogen + 2 D-Glucuronate + 3 Acceptor (R04979, EC 3.2.1.31). Catalysed by beta-glucuronidase: GUSB (122209901).
Biliverdin => Bilirubin. Bilirubin + NADP+ <=> Biliverdin + NADPH + H+ (R02393, EC 1.3.1.24). Catalysed by biliverdin reductase: BLVRA; biliverdin reductase / flavin reductase: BLVRB.
Heme => Cytochrome c. Cytochrome c <=> Apocytochrome c + Heme (R02480, EC 4.4.1.17). Catalysed by cytochrome c heme-lyase: 122207726.
Heme => Heme O. Heme + H2O + trans,trans-Farnesyl diphosphate <=> Heme O + Diphosphate (R07411, EC 2.5.1.141). Catalysed by heme o synthase: 122207286.
Heme O => Heme A. Heme O + H2O + 2 Acceptor <=> Heme A + 2 Reduced acceptor (R07412, EC 1.17.99.9). Catalysed by heme a synthase: COX15 (122202771).
Cob(I)alamin => Cobamide coenzyme. ATP + Cob(I)alamin <=> Triphosphate + Cobamide coenzyme (R01492, EC 2.5.1.17). Catalysed by cob(I)alamin adenosyltransferase: MMAB.
Cobinamide => Adenosyl cobinamide. ATP + Cobinamide <=> Triphosphate + Adenosyl cobinamide (R07268, EC 2.5.1.17). Catalysed by cob(I)alamin adenosyltransferase: MMAB.

[Modules complete in this genome]
Heme biosynthesis, animals and fungi, glycine => heme (M00868)
